# Bacterial secretion system - Clavibacter californiensis
KEGG pathway ccaf03070
Organism: Clavibacter californiensis (Prokaryotes > Bacteria > Actinomycetota > Clavibacter)
Projected from a reference pathway through KEGG orthologs, so not all of it need apply to this organism.
Only part of this genome's gene assignments is listed here.
Class: Environmental Information Processing > Membrane transport

[Genes]
* secA (FGD68_07350): preprotein translocase subunit SecA [K03070; EC 7.4.2.8]
* secD (FGD68_11500): preprotein translocase subunit SecD [K03072]
* secE (FGD68_01120): preprotein translocase subunit SecE [K03073]
* secF (FGD68_11495): preprotein translocase subunit SecF [K03074]
* secG (FGD68_11135): preprotein translocase subunit SecG [K03075]
* secY (FGD68_00225): preprotein translocase subunit SecY [K03076]
* ffh (FGD68_09190): signal recognition particle protein [K03106; EC 3.6.5.4]
* ftsY (FGD68_09185): signal recognition particle-docking protein FtsY [K03110]
* tatA (FGD68_10860): sec-independent protein translocase protein TatA [K03116]
* tatC (FGD68_10855): sec-independent protein translocase protein TatC [K03118]
* yajC (FGD68_11505): preprotein translocase subunit YajC [K03210]
* yidC (FGD68_02175): membrane protein insertase YidC [K03217]
* yidC (FGD68_04750): membrane protein insertase YidC [K03217]
